# Glycerophospholipid metabolism - Agarivorans sp. OAG1
KEGG pathway agar00564
Organism: Agarivorans sp. OAG1 (Prokaryotes > Bacteria > other Gammaproteobacteria > Agarivorans)
Projected from a reference pathway through KEGG orthologs, so not all of it need apply to this organism.
Class: Metabolism > Lipid metabolism

## Phosphatidylethanolamine (PE) biosynthesis, PA => PS => PE (module M00093, complete in this genome)
(1) Phosphatidate => CDP-diacylglycerol. CTP + Phosphatidate <=> Diphosphate + CDP-diacylglycerol (R01799, EC 2.7.7.41). Catalysed by phosphatidate cytidylyltransferase: cdsA (OAG1_26630).
(2) CDP-diacylglycerol => Phosphatidylserine. CDP-diacylglycerol + L-Serine <=> CMP + Phosphatidylserine (R01800, EC 2.7.8.8). Catalysed by CDP-diacylglycerol---serine O-phosphatidyltransferase: pssA_1 (OAG1_00240); CDP-diacylglycerol---serine O-phosphatidyltransferase: pssA_2 (OAG1_09530).
(3) Phosphatidylserine => Phosphatidylethanolamine. Phosphatidylserine <=> Phosphatidylethanolamine + CO2 (R02055, EC 4.1.1.65). Catalysed by phosphatidylserine decarboxylase: psd (OAG1_05130).

## Further reactions
- Phosphatidylcholine => 1-Acyl-sn-glycero-3-phosphocholine. Phosphatidylcholine + H2O <=> 1-Acyl-sn-glycero-3-phosphocholine + Fatty acid (R01315, EC 3.1.1.4). Catalysed by phospholipase A1/A2: OAG1_24550.
- Phosphatidylcholine => 2-Acyl-sn-glycero-3-phosphocholine. Phosphatidylcholine + H2O <=> 2-Acyl-sn-glycero-3-phosphocholine + Fatty acid (R01316, EC 3.1.1.32). Catalysed by phospholipase A1/A2: OAG1_24550.
- sn-Glycero-3-phosphocholine => sn-Glycerol 3-phosphate + Choline. sn-Glycero-3-phosphocholine + H2O <=> Choline + sn-Glycerol 3-phosphate (R01030, EC 3.1.4.46). Catalysed by glycerophosphoryl diester phosphodiesterase: OAG1_10800, OAG1_22480, OAG1_27840.
- sn-Glycerol 3-phosphate <=> Glycerone phosphate. sn-Glycerol 3-phosphate + NAD+ <=> Glycerone phosphate + NADH + H+ (R00842, EC 1.1.1.94). Catalysed by glycerol-3-phosphate dehydrogenase (NAD(P)+): gpsA (OAG1_36940).
- 1-Acyl-sn-glycerol 3-phosphate => Phosphatidate. Phosphatidate + CoA <=> 1-Acyl-sn-glycerol 3-phosphate + Acyl-CoA (R02241, EC 2.3.1.51). Catalysed by 1-acyl-sn-glycerol-3-phosphate acyltransferase: plsC (OAG1_07410), OAG1_08360.
- sn-Glycerol 3-phosphate <=> Glycerone phosphate. sn-Glycerol 3-phosphate + NADP+ <=> Glycerone phosphate + NADPH + H+ (R00844, EC 1.1.1.94). Catalysed by glycerol-3-phosphate dehydrogenase (NAD(P)+): gpsA.
- sn-Glycerol 3-phosphate <=> Glycerone phosphate. sn-Glycerol 3-phosphate + FAD <=> Glycerone phosphate + FADH2 (R00848, EC 1.1.5.3). Catalysed by glycerol-3-phosphate dehydrogenase: glpD (OAG1_02240).
- sn-Glycerol 3-phosphate => 1-Acyl-sn-glycerol 3-phosphate. sn-Glycerol 3-phosphate + Acyl-CoA <=> 1-Acyl-sn-glycerol 3-phosphate + CoA (R00851, EC 2.3.1.15). Catalysed by glycerol-3-phosphate O-acyltransferase: plsB (OAG1_03350).
- sn-Glycerol 3-phosphate => CDP-glycerol. CTP + sn-Glycerol 3-phosphate <=> Diphosphate + CDP-glycerol (R00856, EC 2.7.7.39). Catalysed by glycerol-3-phosphate cytidylyltransferase: OAG1_40620.
- sn-Glycerol 3-phosphate => 1-Acyl-sn-glycerol 3-phosphate. Acyl phosphate + sn-Glycerol 3-phosphate <=> 1-Acyl-sn-glycerol 3-phosphate + Orthophosphate (R12241, EC 2.3.1.275). Catalysed by acyl phosphate:glycerol-3-phosphate acyltransferase: plsY (OAG1_07170).
- Phosphatidylserine => 2-Acyl-sn-glycero-3-phosphoserine. Phosphatidylserine + H2O <=> 2-Acyl-sn-glycero-3-phosphoserine + Fatty acid (R04034, EC 3.1.1.32). Catalysed by phospholipase A1/A2: OAG1_24550.
- Ethanolamine <=> Acetaldehyde. Ethanolamine <=> Acetaldehyde + Ammonia (R00749, EC 4.3.1.7). Catalysed by ethanolamine ammonia-lyase large subunit: eutB (OAG1_20500); ethanolamine ammonia-lyase small subunit: eutC (OAG1_20510).
- Phosphatidylethanolamine => 1-Acyl-sn-glycero-3-phosphoethanolamine. Phosphatidylethanolamine + H2O <=> 1-Acyl-sn-glycero-3-phosphoethanolamine + Fatty acid (R02053, EC 3.1.1.4). Catalysed by phospholipase A1/A2: OAG1_24550.
- sn-Glycero-3-phosphoethanolamine => Ethanolamine + sn-Glycerol 3-phosphate. sn-Glycero-3-phosphoethanolamine + H2O <=> Ethanolamine + sn-Glycerol 3-phosphate (R01470, EC 3.1.4.46). Catalysed by glycerophosphoryl diester phosphodiesterase: OAG1_10800, OAG1_22480, OAG1_27840.
- Phosphatidylethanolamine => 2-Acyl-sn-glycero-3-phosphoethanolamine. Phosphatidylethanolamine + H2O <=> 2-Acyl-sn-glycero-3-phosphoethanolamine + Fatty acid (R02054, EC 3.1.1.32). Catalysed by phospholipase A1/A2: OAG1_24550.
- CDP-diacylglycerol => Phosphatidylglycerophosphate. CDP-diacylglycerol + sn-Glycerol 3-phosphate <=> CMP + Phosphatidylglycerophosphate (R01801, EC 2.7.8.5). Catalysed by CDP-diacylglycerol---glycerol-3-phosphate 3-phosphatidyltransferase: pgsA (OAG1_22880).
- Phosphatidylglycerophosphate => Phosphatidylglycerol. Phosphatidylglycerophosphate + H2O <=> Phosphatidylglycerol + Orthophosphate (R02029, EC 3.1.3.27). Catalysed by phosphatidylglycerophosphatase A: pgpA (OAG1_11520).
- Phosphatidylglycerol => Cardiolipin. 2 Phosphatidylglycerol <=> Cardiolipin + Glycerol (R07390, EC 2.7.8.-). Catalysed by cardiolipin synthase A/B: clsA (OAG1_01990).

## Other genes on the map
- pldB (OAG1_01730): lysophospholipase L2 [K01048; EC 3.1.1.5]

## Modules complete in this genome
- Phosphatidylethanolamine (PE) biosynthesis, PA => PS => PE (M00093)
